Gluconeogenesis in Rhizobium etli CFN 42

Class: Carbohydrate biosynthesis. Proteins placed by automatic annotation (unreviewed entries).

Member: pyruvate carboxylase (EC 6.4.1.1). Genes: pyc (RHE_CH04002, Q2K340)
  hydrogencarbonate + pyruvate + ATP = oxaloacetate + ADP + phosphate + H(+) [RHEA:20844]
